Organism: Trochodendron aralioides
Source: MapMan bin assignment (PLAZA 5.0)

Genes assigned to this bin (3):
- TAR381G0721
- TAR628G0773
- TAR628G1551

MapMan bin: Cell wall organisation > hemicellulose > xylan > modification and degradation > endo-beta-1,4-xylanase
Identifier: 21.2.2.2.4
Parent bin: Cell wall organisation > hemicellulose > xylan > modification and degradation
